One subsystem of Gut microbiome atlas model msp_2014, a genome-scale metabolic model of unclassified Ruminococcaceae (metagenomic species pangenome msp_2014): 10 reactions.
The model file names no subsystems; reactions are grouped by the subsystem or pathway that their identifiers have in BiGG, VMH, KEGG or MetaCyc, so a group may be only a fragment of its pathway.

- ATP + L-Aspartate + H+ ⇌ ADP + 4-Phospho-L-aspartate in the cytosol. ATP:L-aspartate 4-phosphotransferase (EC 2.7.2.4), no gene assigned.
- NADP + Phosphate + L-Aspartate4-semialdehyde ⇌ NADPH + 4-Phospho-L-aspartate in the cytosol. L-Aspartate-4-semialdehyde:NADP+ oxidoreductase (phosphorylating) (EC 1.2.1.11), no gene assigned.
- H2O + phosphoserine → Phosphate + L-Serine + H+ in the cytosol. L-O-Phosphoserine phosphohydrolase (EC 3.1.3.3), no gene assigned.
- L-Serine → NH3 + Pyruvate in the cytosol. L-serine ammonia-lyase (EC 4.2.1.13, 4.3.1.15, 4.3.1.17, 4.3.1.19), no gene assigned.
- L-Threonine → NH3 + 2-Oxobutyrate in the cytosol. L-threonine ammonia-lyase (EC 4.3.1.19), no gene assigned.
- H2O + Cystathionine ⇌ NH3 + L-Cysteine + 2-Oxobutyrate in the cytosol. L-Cystathionine Lysteine-lyase (deaminating) (EC 4.4.1.1), no gene assigned.
- ATP + L-Homoserine → ADP + O-Phospho-L-homoserine in the cytosol. ATP:L-homoserine O-phosphotransferase (EC 2.7.1.39), no gene assigned.
- S-Adenosyl-L-methionine + Glycine → S-Adenosyl-homocysteine + H+ + Sarcosine in the cytosol. S-Adenosyl-L-methionine:glycine methyltransferase (EC 2.1.1.20, 2.1.1.156), no gene assigned.
- H2O + O2 + Sarcosine → H2O2 + Glycine + Formaldehyde in the cytosol. Sarcosine:oxygen oxidoreductase (demethylating) (EC 1.5.3.1), no gene assigned.
- 2-Oxoglutarate + Glycine ⇌ L-Glutamate + Glyoxalate in the cytosol. Glycine:2-oxoglutarate aminotransferase (EC 2.6.1.4), no gene assigned.

Subsystem: Glycine, serine and threonine metabolism